LPS lipid A biosynthesis in Sinimarinibacterium flocculans

Class: Bacterial outer membrane biogenesis. Proteins placed by automatic annotation (unreviewed entries).

Member: UDP-N-acetylglucosamine diphosphorylase (EC 2.7.7.23); glucosamine-1-phosphate N-acetyltransferase (EC 2.3.1.157). Genes: glmU (C8D93_10719, A0A318EA62)
  N-acetyl-alpha-D-glucosamine 1-phosphate + UTP + H(+) = UDP-N-acetyl-alpha-D-glucosamine + diphosphate [RHEA:13509]
  alpha-D-glucosamine 1-phosphate + acetyl-CoA = N-acetyl-alpha-D-glucosamine 1-phosphate + CoA + H(+) [RHEA:13725]
Member: UDP-3-O-(3-hydroxymyristoyl)glucosamine N-acyltransferase (EC 2.3.1.191). Genes: lpxD (C8D93_104143, A0A318E956)
  a UDP-3-O-[(3R)-3-hydroxyacyl]-alpha-D-glucosamine + a (3R)-hydroxyacyl-[ACP] = a UDP-2-N,3-O-bis[(3R)-3-hydroxyacyl]-alpha-D-glucosamine + holo-[ACP] + H(+) [RHEA:53836]
Member: lipid-A-disaccharide synthase (EC 2.4.1.182). Genes: lpxB (C8D93_104146, A0A318EBL7)
  a lipid X + a UDP-2-N,3-O-bis[(3R)-3-hydroxyacyl]-alpha-D-glucosamine = a lipid A disaccharide + UDP + H(+) [RHEA:67828]
